TRNA-queuosine biosynthesis in Povalibacter uvarum

Class: tRNA modification. Proteins placed by automatic annotation (unreviewed entries).

Member: preQ1 synthase (EC 1.7.1.13). Genes: queF (HNQ60_001189, A0A841HI18)
  7-aminomethyl-7-carbaguanine + 2 NADP(+) = 7-cyano-7-carbaguanine + 2 NADPH + 3 H(+) [RHEA:13409]
Member: tRNA-guanosine(34) preQ1 transglycosylase (EC 2.4.2.29). Genes: tgt (HNQ60_005483, A0A841HT25)
  7-aminomethyl-7-carbaguanine + guanosine(34) in tRNA = 7-aminomethyl-7-carbaguanosine(34) in tRNA + guanine [RHEA:24104]
Member: S-adenosylmethionine:tRNA ribosyltransferase-isomerase (EC 2.4.99.17). Genes: queA (HNQ60_005484, A0A841HX81)
  7-aminomethyl-7-carbaguanosine(34) in tRNA + S-adenosyl-L-methionine = epoxyqueuosine(34) in tRNA + adenine + L-methionine + 2 H(+) [RHEA:32155]
Member: epoxyqueuosine reductase (EC 1.17.99.6). Genes: queG (HNQ60_000302, A0A841HFB6)
  epoxyqueuosine(34) in tRNA + AH2 = queuosine(34) in tRNA + A + H2O [RHEA:32159]
